A KEGG organism pathway
Organism: Citrobacter arsenatis (Prokaryotes > Bacteria > Enterobacteria > Citrobacter)
The steps and any description are KEGG's general ones. This genome's genes are matched to them by orthology.

[Interactions and regulation (reference wiring, genes placed by orthology)]
Key: -> activation, -| inhibition, => induced expression, =| repressed expression, --- binding, -+- dissociation, ..> indirect effect, -/- lost interaction, ... state change.
cheA/E1B03_20905 [cheA] -> cheY; E1B03_16110 [cheB]/E1B03_20915 [cheB] (phosphorylation)
E1B03_16110 [cheB]/E1B03_20915 [cheB] -> tar group (tar, tap, E1B03_03730 [tsr], E1B03_25050 [tar], E1B03_06310 [tap]) (demethylation, inhibition)
tar group -> cheA/E1B03_20905 [cheA]
cheY ..> fliG
fliG ..> the complex of motA + lafU/motB
cheR/E1B03_20910 [cheR] -> tar group (methylation, inhibition)
cheZ -| cheY (dephosphorylation)
Maltose -> malE
malE -> tar/E1B03_25050 [tar]
tar/E1B03_25050 [tar] -> cheA/E1B03_20905 [cheA]
D-Ribose -> rbsB/E1B03_02935 [rbsB]/E1B03_21310 [rbsB]
D-Galactose -> mglB
Dipeptide -> E1B03_13605 [dppA]/E1B03_25165 [dppA]
E1B03_13605 [dppA]/E1B03_25165 [dppA] -> tap/E1B03_06310 [tap]
tap/E1B03_06310 [tap] -> cheA/E1B03_20905 [cheA]
Serine -> E1B03_03730 [tsr]
E1B03_03730 [tsr] -> cheA/E1B03_20905 [cheA]
L-Aspartate -> tar/E1B03_25050 [tar]

[Genes]
cheR (E1B03_16115): protein-glutamate O-methyltransferase CheR [K00575; EC 2.1.1.80]
E1B03_20910: chemotaxis protein CheR [K00575; EC 2.1.1.80]
fliG (E1B03_16435): flagellar motor switch protein FliG [K02410]
motA (E1B03_05910): chemotaxis protein MotA [K02556]
motA (E1B03_16150): chemotaxis protein MotA [K02556]
lafU (E1B03_05915): chemotaxis protein MotB [K02557]
motB (E1B03_16145): chemotaxis protein MotB [K02557]
cheA (E1B03_16140): chemotaxis protein CheA [K03407; EC 2.7.13.3]
E1B03_20905: hybrid sensor histidine kinase/response regulator [K03407; EC 2.7.13.3]
E1B03_16110: chemotaxis response regulator protein-glutamate methylesterase [K03412; EC 3.1.1.61, 3.5.1.44]
E1B03_20915: chemotaxis protein CheB [K03412; EC 3.1.1.61, 3.5.1.44]
cheY (E1B03_16105): two-component system, chemotaxis family, chemotaxis protein CheY [K03413]
cheZ (E1B03_16100): chemotaxis protein CheZ [K03414]
E1B03_03730: HAMP domain-containing protein [K05874]
tar (E1B03_16125): methyl-accepting chemotaxis protein II [K05875]
E1B03_25050: HAMP domain-containing protein [K05875]
E1B03_06310: HAMP domain-containing protein [K05877]
tap (E1B03_16120): methyl-accepting chemotaxis protein IV [K05877]
malE (E1B03_02640): maltose/maltodextrin ABC transporter substrate-binding protein MalE [K10108]
rbsB (E1B03_01155): ribose ABC transporter substrate-binding protein RbsB [K10439]
E1B03_02935: transcriptional regulator [K10439]
E1B03_21310: LacI family transcriptional regulator [K10439]
mglB (E1B03_17700): galactose/glucose ABC transporter substrate-binding protein MglB [K10540]
E1B03_13605: ABC transporter substrate-binding protein [K12368]
E1B03_25165: ABC transporter substrate-binding protein [K12368]

The pathway described above: Bacterial chemotaxis - Citrobacter arsenatis
KEGG pathway cars02030
Class: Cellular Processes > Cell motility

Chemotaxis is the process by which cells sense chemical gradients in their environment and then move towards more favorable conditions. In chemotaxis, events at the receptors control autophosphorylation of the CheA histidine kinase, and the phosphohistidine is the substrate for the response regulator CheY, which catalyzes the transfer of the phosphoryl group to a conserved aspartate. The resulting CheY-P can interact with the switch mechanism in the motor. This interaction causes a change in behavior, such as in direction or speed of rotation of flagella.
